Pathway: Glycerophospholipid metabolism - Candidatus Pantoea carbekii US
KEGG pathway pck00564
Organism: Candidatus Pantoea carbekii US (Prokaryotes > Bacteria > Enterobacteria > Pantoea)
The steps and any description are KEGG's general ones. This genome's genes are matched to them by orthology.
Class: Metabolism > Lipid metabolism

Phosphatidylethanolamine (PE) biosynthesis, PA => PS => PE (module M00093, complete in this genome):
(1) Phosphatidate => CDP-diacylglycerol. CTP + Phosphatidate <=> Diphosphate + CDP-diacylglycerol (R01799, EC 2.7.7.41). Catalysed by phosphatidate cytidylyltransferase: BMSBPS_0070.
(2) CDP-diacylglycerol => Phosphatidylserine. CDP-diacylglycerol + L-Serine <=> CMP + Phosphatidylserine (R01800, EC 2.7.8.8). Catalysed by CDP-diacylglycerol---serine O-phosphatidyltransferase: BMSBPS_0053.
(3) Phosphatidylserine => Phosphatidylethanolamine. Phosphatidylserine <=> Phosphatidylethanolamine + CO2 (R02055, EC 4.1.1.65). Catalysed by phosphatidylserine decarboxylase: BMSBPS_0743.

Further reactions:
sn-Glycerol 3-phosphate <=> Glycerone phosphate. sn-Glycerol 3-phosphate + NAD+ <=> Glycerone phosphate + NADH + H+ (R00842, EC 1.1.1.94). Catalysed by glycerol-3-phosphate dehydrogenase (NAD(P)+): BMSBPS_0564.
1-Acyl-sn-glycerol 3-phosphate => Phosphatidate. Phosphatidate + CoA <=> 1-Acyl-sn-glycerol 3-phosphate + Acyl-CoA (R02241, EC 2.3.1.51). Catalysed by 1-acyl-sn-glycerol-3-phosphate acyltransferase: BMSBPS_0782.
sn-Glycerol 3-phosphate <=> Glycerone phosphate. sn-Glycerol 3-phosphate + NADP+ <=> Glycerone phosphate + NADPH + H+ (R00844, EC 1.1.1.94). Catalysed by glycerol-3-phosphate dehydrogenase (NAD(P)+): BMSBPS_0564.
sn-Glycerol 3-phosphate => 1-Acyl-sn-glycerol 3-phosphate. sn-Glycerol 3-phosphate + Acyl-CoA <=> 1-Acyl-sn-glycerol 3-phosphate + CoA (R00851, EC 2.3.1.15). Catalysed by glycerol-3-phosphate O-acyltransferase: BMSBPS_0593.
CDP-diacylglycerol => Phosphatidylglycerophosphate. CDP-diacylglycerol + sn-Glycerol 3-phosphate <=> CMP + Phosphatidylglycerophosphate (R01801, EC 2.7.8.5). Catalysed by CDP-diacylglycerol---glycerol-3-phosphate 3-phosphatidyltransferase: BMSBPS_0333.
Phosphatidylglycerophosphate => Phosphatidylglycerol. Phosphatidylglycerophosphate + H2O <=> Phosphatidylglycerol + Orthophosphate (R02029, EC 3.1.3.27). Catalysed by phosphatidylglycerophosphatase A: BMSBPS_0443; phosphatidylglycerophosphatase B: BMSBPS_0259.
Phosphatidylglycerol => Cardiolipin. 2 Phosphatidylglycerol <=> Cardiolipin + Glycerol (R07390, EC 2.7.8.-). Catalysed by cardiolipin synthase A/B: BMSBPS_0245.

Modules complete in this genome:
Phosphatidylethanolamine (PE) biosynthesis, PA => PS => PE (M00093)
